Organism: Musa acuminata
Source: BananaCyc enzyme list, placed on PMN pathways by enzyme name (computationally predicted pathway/genome database)

Steps:
1. glycerone phosphate + NAD(P)H + H+ => sn-glycerol 3-phosphate + NAD(P)+ (EC 1.1.1.94)
   no enzyme is linked to this step in the database
2. an acyl-[acyl-carrier protein] + sn-glycerol 3-phosphate => a 2-lysophosphatidate + a soluble [acyl-carrier protein] (EC 2.3.1.15)
   enzyme: acyl-acp:sn-glycerol-3-phosphate 1-O-acyltransferase, encoded by MA05_G14860, MA10_G13960, MA10_G22390, MA10_G26580, MA05_G23370, MA05_G29560, MA11_G14660, MA11_G19270, MA03_G16740, MA03_G18650, MA06_G36010, MA03_G24510, MA03_G25580, MA07_G05670, MA02_G11580, MA08_G06170, MA02_G18170, MA00_G02510, MA08_G27730, MA04_G33960, MA05_G03390
3. a 2-lysophosphatidate + an acyl-[acyl-carrier protein] => a phosphatidate + a soluble [acyl-carrier protein] (EC 2.3.1.51)
   no enzyme is linked to this step in the database
4. CTP + a phosphatidate + H+ => a CDP-diacylglycerol + diphosphate (EC 2.7.7.41)
   enzyme: CTP:phosphatidate cytidyltransferase, encoded by MA10_G09890, MA01_G10100, MA01_G15450, MA03_G24320, MA04_G25600, MA04_G25640, MA09_G25830

Genes (28): MA05_G14860, MA10_G13960, MA10_G22390, MA10_G26580, MA05_G23370, MA05_G29560, MA11_G14660, MA11_G19270, MA03_G16740, MA03_G18650, MA06_G36010, MA03_G24510, MA03_G25580, MA07_G05670, MA02_G11580, MA08_G06170, MA02_G18170, MA00_G02510, MA08_G27730, MA04_G33960, MA05_G03390, MA10_G09890, MA01_G10100, MA01_G15450, MA03_G24320, MA04_G25600, MA04_G25640, MA09_G25830

This is the pathway CDP-diacylglycerol biosynthesis II

Identifier: PWY0-1319
Pathway class: CDP-diacylglycerol Biosynthesis
Part of: phosphatidylglycerol biosynthesis I (plastidic)
Linked pathways: glycerone phosphate -> glycolysis I (from glucose 6-phosphate); a CDP-diacylglycerol -> cardiolipin biosynthesis I -> phosphatidylserine and phosphatidylethanolamine biosynthesis I
Evidence in the reference record: experimental

Summary (from the reference record of this pathway):
This pathway occurs in the plastid. It supplies CDP-diacylglycerol for phosphatidylglycerol biosynthesis. Plastid envelop and thylakoid membranes are predominated by glycolipids. Phosphatidylglycerol is the the only phospholipid found in chloroplast thylakoids, and is critical for the structural and functional integrity of the thylakoid membranes. Note that this pathway is different from CDP-diacylglycerol biosynthesis I. For the two acyl transfer reactions, the acyl donors are acyl-ACP, not acyl-CoA. In this pathway, phosphatidylglycerol is assembled de novo from the newly synthesized fatty acids (acyl-ACPs) within the plastid. It is also referred as the prokaryotic pathway. In Arabidopsis, this pathway accounts for about 85% of phosphatidylglycerol in the plastid.
